Flagellar assembly - Paenarthrobacter nicotinovorans
KEGG pathway pnv02040
Organism: Paenarthrobacter nicotinovorans (Prokaryotes > Bacteria > Actinomycetota > Paenarthrobacter)
Genes are placed on KEGG's reference pathway by orthology. The organism may not use every step.
Only part of this genome's gene assignments is listed here.
Class: Cellular Processes > Cell motility

## Genes
* JMY29_04690: amino acid ABC transporter substrate-binding protein [K02424]
